Pyrimidine catabolism in Lelliottia amnigena
Subsystem of Lelliottia_amnigena_S22_bc22_testmultiplegenomes (TheMEMOLab/SalmonMicrobialGenomeAtlas_SMGA), a genome-scale metabolic model of Lelliottia amnigena. It holds 13 reactions and 13 genes.

reaction | equation | compartment | EC | gene rule | PMID
ATP:2-deoxy-5-hydroxymethylcytidine-5-diphosphate phosphotransferase | 2-Deoxy-5-hydroxymethylcytidine-5-diphosphate + ATP <-> 2-Deoxy-5-hydroxymethylcytidine-5-triphosphate + ADP | cytosol | - | Lelliottia_amnigena_S22_bc22__testmultiplegenomes.RAST.CDS.3714 or Lelliottia_amnigena_S22_bc22__testmultiplegenomes.RAST.CDS.3715 | -
Cytosine Deaminase | cytosine + H2O + H+ -> Ammonium + uracil | cytosol | 3.5.4.1 | Lelliottia_amnigena_S22_bc22__testmultiplegenomes.RAST.CDS.2778 | -
Pyrimidine-Nucleoside Phosphorylase (Uracil) | phosphate + Uridine <-> alpha-D-Ribose 1-phosphate + uracil | cytosol | 2.4.2.2, 2.4.2.3 | Lelliottia_amnigena_S22_bc22__testmultiplegenomes.RAST.CDS.2582 | -
DUTP Diphosphatase | dUTP + H2O -> dUMP + H+ + Diphosphate | cytosol | 3.6.1.-, 3.6.1.23, 3.6.1.9 | Lelliottia_amnigena_S22_bc22__testmultiplegenomes.RAST.CDS.2230 | -
5-Nucleotidase (dUMP) | dUMP + H2O -> Deoxyuridine + phosphate | cytosol | 3.1.3.5, 3.1.3.89 | Lelliottia_amnigena_S22_bc22__testmultiplegenomes.RAST.CDS.3426 or Lelliottia_amnigena_S22_bc22__testmultiplegenomes.RAST.CDS.3426 or (Lelliottia_amnigena_S22_bc22__testmultiplegenomes.RAST.CDS.1303 or Lelliottia_amnigena_S22_bc22__testmultiplegenomes.RAST.CDS.867 or Lelliottia_amnigena_S22_bc22__testmultiplegenomes.RAST.CDS.1302) or (Lelliottia_amnigena_S22_bc22__testmultiplegenomes.RAST.CDS.3738 or Lelliottia_amnigena_S22_bc22__testmultiplegenomes.RAST.CDS.2534 or Lelliottia_amnigena_S22_bc22__testmultiplegenomes.RAST.CDS.3426) | -
5-Methylcytosine aminohydrolase | 5-Methylcytosine + H2O + H+ -> Ammonium + Thymine | cytosol | - | Lelliottia_amnigena_S22_bc22__testmultiplegenomes.RAST.CDS.2778 | -
Thymidine Phosphorylase | phosphate + Thymidine <-> 2-Deoxy-D-ribose 1-phosphate + Thymine | cytosol | 2.4.2.2, 2.4.2.4 | Lelliottia_amnigena_S22_bc22__testmultiplegenomes.RAST.CDS.1719 | -
5-Nucleotidase (UMP) | H2O + UMP -> phosphate + Uridine | cytosol | 3.1.3.5 | (Lelliottia_amnigena_S22_bc22__testmultiplegenomes.RAST.CDS.3426 or Lelliottia_amnigena_S22_bc22__testmultiplegenomes.RAST.CDS.2534 or Lelliottia_amnigena_S22_bc22__testmultiplegenomes.RAST.CDS.3738) or (Lelliottia_amnigena_S22_bc22__testmultiplegenomes.RAST.CDS.1303 or Lelliottia_amnigena_S22_bc22__testmultiplegenomes.RAST.CDS.867 or Lelliottia_amnigena_S22_bc22__testmultiplegenomes.RAST.CDS.1302) or Lelliottia_amnigena_S22_bc22__testmultiplegenomes.RAST.CDS.3426 | -
5-Nucleotidase (dCMP) | dCMP + H2O -> Deoxycytidine + phosphate | cytosol | 3.1.3.5, 3.1.3.89 | Lelliottia_amnigena_S22_bc22__testmultiplegenomes.RAST.CDS.3426 or (Lelliottia_amnigena_S22_bc22__testmultiplegenomes.RAST.CDS.1302 or Lelliottia_amnigena_S22_bc22__testmultiplegenomes.RAST.CDS.1303 or Lelliottia_amnigena_S22_bc22__testmultiplegenomes.RAST.CDS.867) or (Lelliottia_amnigena_S22_bc22__testmultiplegenomes.RAST.CDS.3738 or Lelliottia_amnigena_S22_bc22__testmultiplegenomes.RAST.CDS.2534 or Lelliottia_amnigena_S22_bc22__testmultiplegenomes.RAST.CDS.3426) | -
Deoxycytidine Deaminase | Deoxycytidine + H2O + H+ -> Deoxyuridine + Ammonium | cytosol | 3.5.4.5 | Lelliottia_amnigena_S22_bc22__testmultiplegenomes.RAST.CDS.3984 | -
5-Nucleotidase (CMP) | CMP + H2O -> Cytidine + phosphate | cytosol | 3.1.3.5, 3.1.3.91 | (Lelliottia_amnigena_S22_bc22__testmultiplegenomes.RAST.CDS.3426 or Lelliottia_amnigena_S22_bc22__testmultiplegenomes.RAST.CDS.2534 or Lelliottia_amnigena_S22_bc22__testmultiplegenomes.RAST.CDS.3738) or (Lelliottia_amnigena_S22_bc22__testmultiplegenomes.RAST.CDS.1302 or Lelliottia_amnigena_S22_bc22__testmultiplegenomes.RAST.CDS.1303 or Lelliottia_amnigena_S22_bc22__testmultiplegenomes.RAST.CDS.867) or Lelliottia_amnigena_S22_bc22__testmultiplegenomes.RAST.CDS.3426 | -
Cytidine Deaminase | Cytidine + H2O + H+ -> Ammonium + Uridine | cytosol | 3.5.4.5 | Lelliottia_amnigena_S22_bc22__testmultiplegenomes.RAST.CDS.3984 | -
5-Nucleotidase (dTMP) | dTMP + H2O -> phosphate + Thymidine | cytosol | 3.1.3.35, 3.1.3.5, 3.1.3.89 | (Lelliottia_amnigena_S22_bc22__testmultiplegenomes.RAST.CDS.3738 or Lelliottia_amnigena_S22_bc22__testmultiplegenomes.RAST.CDS.2534 or Lelliottia_amnigena_S22_bc22__testmultiplegenomes.RAST.CDS.3426) or (Lelliottia_amnigena_S22_bc22__testmultiplegenomes.RAST.CDS.867 or Lelliottia_amnigena_S22_bc22__testmultiplegenomes.RAST.CDS.1303 or Lelliottia_amnigena_S22_bc22__testmultiplegenomes.RAST.CDS.1302) or Lelliottia_amnigena_S22_bc22__testmultiplegenomes.RAST.CDS.3426 | -

Genes: Lelliottia_amnigena_S22_bc22__testmultiplegenomes.RAST.CDS.3714, Lelliottia_amnigena_S22_bc22__testmultiplegenomes.RAST.CDS.3715, Lelliottia_amnigena_S22_bc22__testmultiplegenomes.RAST.CDS.2778, Lelliottia_amnigena_S22_bc22__testmultiplegenomes.RAST.CDS.3984, Lelliottia_amnigena_S22_bc22__testmultiplegenomes.RAST.CDS.2230, Lelliottia_amnigena_S22_bc22__testmultiplegenomes.RAST.CDS.3426, Lelliottia_amnigena_S22_bc22__testmultiplegenomes.RAST.CDS.1303, Lelliottia_amnigena_S22_bc22__testmultiplegenomes.RAST.CDS.867, Lelliottia_amnigena_S22_bc22__testmultiplegenomes.RAST.CDS.1302, Lelliottia_amnigena_S22_bc22__testmultiplegenomes.RAST.CDS.3738, Lelliottia_amnigena_S22_bc22__testmultiplegenomes.RAST.CDS.2534, Lelliottia_amnigena_S22_bc22__testmultiplegenomes.RAST.CDS.2582, Lelliottia_amnigena_S22_bc22__testmultiplegenomes.RAST.CDS.1719